UDP-β-L-arabinose biosynthesis I (from UDP-α-D-xylose)

Organism: Chromochloris zofingiensis
Source: CzofingiensisCyc enzyme list, placed on PMN pathways by enzyme name (computationally predicted pathway/genome database)

Steps:
1. UDP-α-D-xylose <=> UDP-β-L-arabinopyranose (EC 5.1.3.5; UDP-ARABINOSE-4-EPIMERASE-RXN)
   enzyme: UDP-xylose 4-epimerase, encoded by Cz08g10110, Cz12g16020

Genes (2): Cz08g10110, Cz12g16020

Identifier: PWY-63
Synonyms: UDP-L-arabinose biosynthesis (de novo synthesis); UDP-L-arabinose biosynthesis I (from UDP-xylose)
Pathway class: UDP-sugar Biosynthesis
Part of: UDP-sugars interconversion
Linked pathways: UDP-α-D-xylose -> UDP-α-D-xylose biosynthesis
Evidence in the reference record: computational

Summary (from the reference record of this pathway):
General Information: L-Arabinose, the 4-epimer of D-xylose, is a monosaccharide found primarily in plants. It is mainly present in cell wall polymers such as pectic (rhamnogalacturonan I, rhamnogalacturonan II) and hemicellulosic (xylan, xyloglucan) components, as well as in the glycosyl-moieties of proteins such as arabinogalactan proteins and extensions [PMID 10517829, 10640355]. Although little is known of the incorporation of arabinose into these polymers or the contribution of the arabinosyl-substituents to the functions of the wall polymers, it has been demonstrated that arabinose-containing polymers are derived from UDP-L-arabinose, the activated sugar used by arabinosyltransferases. The formation of UDP-L-arabinose occurs via two routes: a) the de novo synthesis route (this pathway) involves the epimerisation of UDP-D-xylose by a UDP-D-xylose 4-epimerase, and b) a salvage pathway leading to the formation of UDP-L-arabinose from free arabinose (UDP-β-L-arabinose biosynthesis II (from β-L-arabinose)). Key Notes on the Enzymes: Few UDP-D-xylose 4-epimerases have been described in the literature although this enzymatic activity has been described for several plants [PMID 192218, 192219, 13821949, 5483919]. One has been purified from wheat germ extract. When the enzymatic activity of this enzyme was tested, the reversible conversion of UDP-L-arabinose (UDP-L-Ara) to UDP-D-xylose (UDP-D-Xyl) was achieved with an equilibrium constant of 1.25 [PMID 5483919]. More recently, the Arabidopsis thaliana MUR4 mutant was described which was shown to be affected in its ability to epimerize UDP-D-Xyl to UDP-L-Ara [PMID 10517829, 12566589]. Although the MUR4 protein was expressed in transgenic yeast cells and shown to possess UDP-D-xylose 4-epimerase activity, the corresponding enzyme has not yet been fully purified. Important Note: In cell wall the majority of arabinose is in a furanose, not pyranose, configuration.
